FAD biosynthesis in Cryptobacterium curtum DSM 15641

Class: Cofactor biosynthesis. Proteins placed by automatic annotation (unreviewed entries).

Sub-pathway: FAD from FMN
Step 1 of 1: FAD synthase (EC 2.7.7.2); riboflavin kinase (EC 2.7.1.26). Genes: Ccur_08000 (C7MNL4)
  FMN + ATP + H(+) = FAD + diphosphate [RHEA:17237]
  riboflavin + ATP = FMN + ADP + H(+) [RHEA:14357]
